LOC106327421 targets (part 2 of 2)
Brassica oleracea, PlantRegMap

Genes with the motif in their promoter, continued:
LOC106319804, LOC106335510, LOC106309278, LOC106338026, LOC106299953, LOC106305107, LOC106322932, LOC106301417, LOC106326778, LOC106307585, LOC106294298, LOC106344858, LOC106305203, LOC106293925, LOC106300897, LOC106318303, LOC106333707, LOC106322602, LOC106332866, LOC106304371, LOC106326753, LOC106310838, LOC106312756, LOC106308874, LOC106342952,
LOC106342095, LOC106334860, LOC106325980, LOC106340512, LOC106298061, LOC106343926, LOC106312061, LOC106302057, LOC106301851, TRNAD-GUC, LOC106320148, LOC106324927, LOC106326918, TRNAQ-CUG, LOC106309148, LOC106340483, LOC106301948, LOC106298600, LOC106318679, LOC106336028, LOC106312421, LOC106318482, LOC106296088, LOC106335243, LOC106324982,
LOC106343797, LOC106324345, LOC106305773, LOC106332856, LOC106324734, TRNAA-UGC, LOC106316536, LOC106307703, LOC106338607, LOC106331443, LOC106332561, LOC106307203, LOC106342406, LOC106314389, LOC106324537, LOC106310003, LOC106306720, LOC106312416, LOC106323950, LOC106319155, LOC106330967, LOC106341065, LOC106326475, LOC106342483, LOC106312438,
LOC106304943, LOC106338812, LOC106331360, LOC106309590, LOC106322529, LOC106317695, LOC106327059, LOC106332736, LOC106336806, LOC106297671, LOC106293990, LOC106309133, LOC106317115, LOC106336755, LOC106327355, LOC106301468, LOC106296163, LOC106336384, LOC106333624, LOC106341118, LOC106332662, LOC106326943, LOC106300459, LOC106304860, LOC106303354,
LOC106333309, LOC106320359, LOC106328272, LOC106315545, LOC106325715, LOC106318908, LOC106342715, LOC106327654, LOC106335867, LOC106316125, LOC106303831, LOC106326407, LOC106311882, LOC106300924, LOC106300254, LOC106321231, LOC106319093, LOC106292699, LOC106340679, LOC106322725, LOC106340081, LOC106340354, LOC106305410, LOC106292925, LOC106302924,
LOC106293613, LOC106334550, LOC106327618, LOC106294329, LOC106312221, LOC106306230, LOC106342476, LOC106333256, LOC106310873, LOC106335392, LOC106304701, LOC106317696, LOC106329229, LOC106341863, LOC106336923, LOC106338809, LOC106320418, LOC106295260, LOC106298799, LOC106304783, LOC106319656, LOC106306904, LOC106330509, LOC106306499, LOC106311874,
LOC106335715, LOC106306594, LOC106332504, LOC106303947, LOC106296497, LOC106326415, LOC106311425, LOC106300101, LOC106300163, LOC106326523, LOC106327322, trnC, LOC106311477, LOC106335531, LOC106320896, LOC106320785, LOC106332639, LOC106334726, LOC106311344, LOC106313338, LOC106324415, TRNAS-AGA, LOC106331531, LOC106320042, LOC106299211,
LOC106296675, LOC106322942, LOC106306221, LOC106340684, LOC106332163, LOC106323649, LOC106333396, LOC106334372, LOC106304771, LOC106342235, LOC106333987, LOC106320937, LOC106328734, LOC106300817, LOC106342612, LOC106326137, LOC106297829, LOC106296482, LOC106310331, LOC106309446, LOC106311785, LOC106318683, LOC106332722, LOC106314962, LOC106309918,
LOC106338002, LOC106298890, LOC106311403, LOC106301120, LOC106292771, LOC106296540, LOC106332136, LOC106337592, LOC106299886, LOC106334468, LOC106341373, LOC106298973, LOC106305097, LOC106300236, LOC106322843, LOC106327667, LOC106313317, LOC106328755, LOC106300379, LOC106324791, LOC106323682, LOC106320295, LOC106318488, LOC106304940, LOC106331345,
LOC106342808, LOC106302147, LOC106343246, LOC106295703, LOC106316913, LOC106311986, LOC106307103, LOC106313607, LOC106334939, LOC106303882, LOC106325243, LOC106317659, LOC106325456, LOC106338214, LOC106314840, LOC106331883, LOC106313279, LOC106294446, LOC106327582, LOC106307482, LOC106303281, LOC106304976, LOC106339919, LOC106342820, LOC106295518,
LOC106333269, LOC106307863, LOC106311597, LOC106306717, LOC106307161, LOC106331804, LOC106321130, LOC106344808, LOC106312197, LOC106304221, LOC106339545, LOC106320840, LOC106293475, LOC106331420, LOC106299350, LOC106300585, LOC106314351, LOC106340541, LOC106301210, LOC106331178, LOC106301144, LOC106307652, LOC106312701, LOC106327504, LOC106298444,
LOC106294090, LOC106327288, LOC106338892, LOC106322750, LOC106334688, LOC106299935, LOC106299513, LOC106337463, LOC106314646, LOC106299108, LOC106317865, LOC106300296, LOC106329595, LOC106339459, LOC106312631, LOC106300294, LOC106306477, LOC106313996, LOC106299897, LOC106326948, LOC106344174, LOC106295444, LOC106337876, LOC106333636, LOC106302410,
LOC106308173, LOC106304855, LOC106335152, LOC106343156, LOC106309393, LOC106309692, LOC106323052, LOC106341347, LOC106311487, TRNAS-GCU, LOC106332518, LOC106318754, LOC106320163, LOC106324675, LOC106297542, LOC106338282, LOC106305408, LOC106319602, LOC106298899, LOC106292520, LOC106320758, LOC106300759, LOC106324045, LOC106327222, LOC106315763,
LOC106303952, LOC106336759, LOC106300277, LOC106299693, LOC106306146, LOC106306013, LOC106343126, LOC106303579, LOC106335016, LOC106313767, LOC106299474, LOC106335823, LOC106331684, LOC106310832, LOC106298485, LOC106344506, LOC106293277, LOC106328305, LOC106312307, LOC106344103, LOC106317367, LOC106320690, LOC106311148, LOC106342770, TRNAM-CAU,
LOC106310232, LOC106340507, LOC106292470, LOC106334174, LOC106301752, LOC106302010, LOC106327273, LOC106340377, LOC106324719, LOC106305976, LOC106327976, LOC106312036, LOC106342416, LOC106342237, LOC106314016, LOC106338362, LOC106296383, LOC106342086, LOC106317080, TRNAV-AAC, TRNAL-UAG, LOC106304831, LOC106336531, LOC106338400, LOC106318327,
LOC106332455, LOC106295990, LOC106343556, LOC106295273, LOC106340711, LOC106294466, LOC106313674, LOC106306324, LOC106304856, LOC106335593, LOC106344110, LOC106332088, LOC106294518, LOC106313883, LOC106294165, LOC106325443, LOC106310353, LOC106311767, LOC106321742, LOC106305334, LOC106318358, LOC106334343, LOC106310446, LOC106305389, LOC106335092,
LOC106296453, LOC106344439, LOC106315419, LOC106306243, LOC106338489, LOC106343521, LOC106300326, LOC106325883, LOC106324862, LOC106334634, LOC106323334, LOC106343361, LOC106337106, LOC106326401, LOC106343560, LOC106299834, LOC106340355, LOC106320865, LOC106311088, LOC106298141, LOC106328387, LOC106318086, LOC106311532, LOC106296695, LOC106305577,
LOC106326176, LOC106308886, LOC106313695, LOC106328538, LOC106325208, LOC106316747, LOC106300171, LOC106340383, LOC106323543, LOC106305838, LOC106324773, LOC106321018, LOC106327940, LOC106309980, LOC106324858, LOC106342704, LOC106340142, LOC106327513, LOC106297063, LOC106301431, LOC106342655, LOC106312055, LOC106328752, LOC106339166, LOC106313284,
LOC106305284, LOC106299274, LOC106330326, LOC106315751, LOC106295610, LOC106320238, LOC106313290, LOC106316472, LOC106303475, LOC106292636, LOC106320491, LOC106298665, LOC106334238, LOC106327117, LOC106319059, LOC106299496, LOC106332584, LOC106320779, LOC106340896, LOC106317802, LOC106312018, LOC106331606, LOC106341257, LOC106305950, LOC106333222,
LOC106310246, LOC106333455, LOC106305231, LOC106344446, LOC106338839, LOC106331706, LOC106337503, LOC106310646, LOC106317286, LOC106296308, LOC106298161, LOC106336587, LOC106309240, LOC106328139, LOC106310574, LOC106303840, LOC106304286, LOC106303884, LOC106295999, LOC106297820, LOC106320327, LOC106321414, LOC106326266, LOC106303885, LOC106328721,
LOC106312120, LOC106305632, LOC106310973, LOC106306140, LOC106301194, LOC106318106, LOC106325247, LOC106334170, LOC106341170, LOC106294647, LOC106335099, LOC106325919, LOC106319098, LOC106332717, LOC106331335, LOC106337399, LOC106304756, LOC106315176, LOC106302627, LOC106323583, LOC106323915, LOC106313601, LOC106323424, LOC106305807, LOC106309119,
LOC106295388, LOC106310048, LOC106311280, LOC106330549, LOC106343077, LOC106299488, LOC106297105, LOC106310631, LOC106335873, LOC106304069, LOC106328008, LOC106333915, LOC106324335, LOC106298939, LOC106330124, LOC106298213, LOC106309947, LOC106328548, LOC106332074, LOC106301816, LOC106314586, LOC106302672, LOC106344226, LOC106326666, LOC106310109,
LOC106326472, LOC106335271, LOC106313991, LOC106336169, LOC106328895, LOC106299628, LOC106334290, LOC106336676, LOC106336830, LOC106305266, LOC106343309, LOC106326003, LOC106294404, TRNAK-UUU, LOC106318503, LOC106310551, LOC106319391, LOC106327384, LOC106311912, LOC106316899, LOC106341884, LOC106336964, LOC106305053, LOC106315626, LOC106329299,
LOC106304595, LOC106295742, LOC106292166, LOC106293671, LOC106311468, LOC106334426, LOC106330940, LOC106314024, LOC106338653, LOC106309256, LOC106340580, LOC106326592, LOC106332104, LOC106315247, LOC106329963, LOC106309166, LOC106327375, LOC106309145, LOC106310500, LOC106297294, LOC106303012, LOC106310612, LOC106306569, LOC106336853, LOC106331713,
LOC106305008, LOC106302152, LOC106305133, LOC106327091, LOC106336201, LOC106332251, LOC106296168, LOC106332991, LOC106317564, LOC106296131, LOC106319920, LOC106309585, LOC106301344, LOC106340477, LOC106339331, LOC106318723, LOC106325284, LOC106332879, LOC106323539, LOC106320977, LOC106313103, LOC106307809, LOC106297098, LOC106299924, LOC106293503,
LOC106328452, LOC106320799, LOC106303594, LOC106325458, LOC106332960, LOC106294663, LOC106336240, LOC106341185, LOC106301592, LOC106327750, LOC106295596, LOC106301452, LOC106295740, LOC106300905, LOC106304192, LOC106337203, LOC106325500, LOC106304516, LOC106301596, LOC106328039, LOC106313423, LOC106300211, LOC106318824, LOC106308195, LOC106320739,
LOC106319424, LOC106332021, LOC106308020, LOC106313267, LOC106328567, LOC106307064, LOC106333157, LOC106316611, LOC106294142, LOC106332362, LOC106296871, LOC106315050, LOC106311430, LOC106292487, LOC106298878, LOC106307450, LOC106298448, LOC106319830, LOC106327387, LOC106295960, LOC106305876, LOC106298892, LOC106293770, LOC106315509, LOC106335724,
LOC106343205, LOC106333211, LOC106306490, LOC106320010, LOC106319969, LOC106315584, LOC106320477, LOC106328956, LOC106342734, LOC106323393, LOC106341683, LOC106339948, LOC106343507, LOC106300320, LOC106328849, LOC106321910, LOC106339895, LOC106313366, LOC106300619, TRNAT-AGU, LOC106313631, LOC106327664, LOC106322241, LOC106318514, LOC106342701,
LOC106305243, LOC106301016, LOC106340527, LOC106333078, LOC106329803, LOC106317123, LOC106301884, LOC106331566, LOC106327201, LOC106304052, LOC106305721, LOC106343777, LOC106307175, LOC106327656, LOC106327127, LOC106338307, LOC106298862, LOC106300043, LOC106305854, LOC106312230, LOC106299989, LOC106340005, LOC106292641, LOC106292627, LOC106294798,
LOC106332802, LOC106334118, LOC106313210, LOC106295730, LOC106332057, LOC106328841, LOC106334430, TRNAC-GCA, LOC106328016, LOC106335381, LOC106301311, LOC106327252, LOC106336296, LOC106323959, LOC106297047, LOC106343336, LOC106311242, LOC106309418, LOC106320049, LOC106297260, LOC106315800, LOC106332649, LOC106303366, LOC106309948, LOC106317233,
LOC106316544, LOC106303934, LOC106300368, LOC106294368, LOC106316037, LOC106296220, LOC106303408, LOC106297140, LOC106299925, LOC106336088, LOC106294202, LOC106297024, LOC106306165, LOC106304550, LOC106338291, LOC106325720, LOC106324775, LOC106293499, LOC106293514, LOC106300927, LOC106337797, LOC106306591, LOC106339980, LOC106294321, LOC106335546,
LOC106312328, LOC106321091, LOC106323512, LOC106320358, TRNAH-GUG, LOC106342731, LOC106318703, LOC106334814, LOC106335830, LOC106309260, LOC106343108, LOC106331599, LOC106321747, LOC106320932, LOC106317205, LOC106306484, LOC106327378, LOC106327089, LOC106312490, LOC106303096, LOC106301011, LOC106300653, LOC106343674, LOC106327779, LOC106312424,
LOC106338764, LOC106303244, LOC106317898, LOC106317798, LOC106317675, LOC106334761, LOC106309634, LOC106312943, LOC106305521, LOC106334403, LOC106303503, LOC106327512, LOC106301124, LOC106322520, LOC106340298, LOC106341030, LOC106344459, LOC106309364, LOC106328773, LOC106339227, LOC106324722, TRNAA-CGC, LOC106336469, LOC106323813, LOC106303403,
LOC106325376, LOC106324866, LOC106329414, LOC106332269, LOC106317116, LOC106339132, LOC106301499, LOC106319771, LOC106306275, LOC106342602, LOC106309688, LOC106313581, LOC106332110, LOC106333529, LOC106304331, trnP, LOC106300237, LOC106317899, LOC106307467, LOC106293204, LOC106300410, LOC106319324, LOC106320676, LOC106327525, LOC106344390,
LOC106303396, LOC106304924, LOC106308322, LOC106306775, LOC106343884, LOC106296132, LOC106331318, LOC106337372, LOC106312340, LOC106304335, LOC106337268, LOC106340840, LOC106292995, LOC106318068, LOC106292757, LOC106295362, LOC106295524, LOC106321214, LOC106293536, LOC106340128, LOC106326777, LOC106344731, LOC106317845, LOC106330584, LOC106342441,
LOC106310918, LOC106318853, LOC106307071, LOC106341923, LOC106327438, LOC106296526, LOC106318699, LOC106338129, LOC106310450, LOC106305114, LOC106332465, LOC106319254, LOC106323742, LOC106301617, LOC106337686, LOC106332893, LOC106293060, LOC106335352, LOC106316375, LOC106334026, LOC106308263, LOC106308156, LOC106302232, LOC106313731, LOC106321339,
LOC106304601, LOC106311257, LOC106315869, LOC106308842, LOC106334001, LOC106341673, LOC106298938, LOC106295423, LOC106306181, LOC106305658, LOC106310716, LOC106298256, LOC106296621, LOC106302200, LOC106333186, LOC106331293, LOC106341908, LOC106338368, LOC106307219, LOC106334136, LOC106336566, LOC106301781, LOC106336101, LOC106306510, LOC106325678,
LOC106329366, LOC106319967, LOC106334821, LOC106331004, LOC106310253, LOC106307339, LOC106337259, TRNAL-CAG, LOC106316678, LOC106293817, LOC106309788, LOC106308388, LOC106316421, LOC106300965, LOC106309394, LOC106317211, LOC106313057, LOC106326434, orf106a, LOC106329582, LOC106293387, LOC106307832, LOC106311797, LOC106293140, LOC106319453,
LOC106343864, LOC106341059, LOC106305568, LOC106296005, LOC106301281, LOC106297952, LOC106317970, LOC106297657, LOC106301935, LOC106331175, LOC106340796, LOC106295767, LOC106317872, LOC106304875, LOC106324495, LOC106296356, LOC106312546, LOC106335504, LOC106316715, LOC106295310, LOC106343907, LOC106345087, LOC106298792, LOC106327489, LOC106325170,
LOC106333584, LOC106304730, LOC106322987, TRNAG-UCC, LOC106310014, LOC106322721, LOC106337739, LOC106321522, LOC106329055, LOC106294230, LOC106299281, LOC106312812, LOC106294644, LOC106325651, LOC106339429, LOC106316581, LOC106295152, LOC106301540, LOC106320796, LOC106298686, LOC106315127, LOC106315526, LOC106345015, LOC106294486, LOC106307999,
LOC106340476, LOC106312649, LOC106300232, LOC106292776, LOC106340700, LOC106332896, LOC106307044, LOC106339567, LOC106302135, LOC106294157, LOC106307299, LOC106317828, LOC106327488, LOC106335849, LOC106310405, LOC106312498, LOC106299102, LOC106324284, LOC106306885, LOC106309603, LOC106296666, LOC106316027, LOC106312201, LOC106342843, LOC106303146,
LOC106317871, LOC106296567, LOC106304119, LOC106300661, LOC106335002, LOC106335143, LOC106306349, LOC106312117, LOC106331608, LOC106342230, LOC106328647, LOC106328789, TRNAV-CAC, LOC106306335, LOC106321507, LOC106335402, LOC106318532, LOC106334891, LOC106320399, LOC106331160, LOC106300419, LOC106303321, LOC106295591, LOC106307041, LOC106304807,
LOC106328814, LOC106324005, LOC106302881, LOC106309051, LOC106302289, LOC106311504, LOC106298804, LOC106312399, LOC106298936, LOC106308612, LOC106301488, LOC106336340, LOC106322605, LOC106304914, TRNAE-CUC, LOC106324561, LOC106304733, LOC106320441, LOC106335240, LOC106324746, LOC106313106, LOC106339678, LOC106303105, LOC106316206, LOC106318828,
LOC106329651, LOC106320169, LOC106339135, LOC106336272, LOC106318373, LOC106332931, LOC106306631, LOC106306911, LOC106338736, LOC106306686, LOC106337404, LOC106339504, LOC106318731, LOC106333393, LOC106304270, LOC106331307, LOC106342991, LOC106328932, LOC106325361, LOC106306101, LOC106344179, LOC106301556, LOC106327243, LOC106313719, LOC106333109,
LOC106316667, LOC106316084, LOC106337265, LOC106337697, LOC106327848, LOC106311981, LOC106293257, LOC106314466, LOC106311593, LOC106303710, LOC106311538, LOC106319271, TRNAE-UUC, LOC106341821, LOC106321544, LOC106294480, LOC106318615, LOC106295448, LOC106330727, LOC106341745, LOC106326529, LOC106300947, LOC106317936, LOC106300662, LOC106292543,
LOC106301714, LOC106305154, LOC106313427, LOC106319744, LOC106311835, LOC106301037, LOC106341208, LOC106306701, LOC106328639, LOC106298698, LOC106294086, LOC106325142, LOC106320363, LOC106342606, LOC106300230, LOC106328074, LOC106301521, LOC106338438, LOC106335700, LOC106316724, LOC106316646, LOC106329560
